Organism: Nicoletella semolina. Proteins placed by automatic annotation (unreviewed entries).

Sub-pathway: L-tryptophan from chorismate
Step 1 of 5: anthranilate synthase (EC 4.1.3.27). Genes: EV693_10953 (A0A4R2N7K1)
  chorismate + L-glutamine = anthranilate + pyruvate + L-glutamate + H(+) [RHEA:21732]
Step 2 of 5: anthranilate phosphoribosyltransferase (EC 2.4.2.18). Genes: trpD (EV693_10127, A0A4R2NC98)
  N-(5-phospho-beta-D-ribosyl)anthranilate + diphosphate = 5-phospho-alpha-D-ribose 1-diphosphate + anthranilate [RHEA:11768]
Step 4 of 5: indole-3-glycerol-phosphate synthase (EC 4.1.1.48); phosphoribosylanthranilate isomerase (EC 5.3.1.24). Genes: trpF (EV693_10520, A0A4R2N972)
  1-(2-carboxyphenylamino)-1-deoxy-D-ribulose 5-phosphate + H(+) = (1S,2R)-1-C-(indol-3-yl)glycerol 3-phosphate + CO2 + H2O [RHEA:23476]
  N-(5-phospho-beta-D-ribosyl)anthranilate = 1-(2-carboxyphenylamino)-1-deoxy-D-ribulose 5-phosphate [RHEA:21540]
Step 5 of 5: tryptophan synthase (EC 4.2.1.20). Genes: trpA (EV693_10477, A0A4R2NA18), trpB (EV693_10476, A0A4V2SK22)
  (1S,2R)-1-C-(indol-3-yl)glycerol 3-phosphate + L-serine = D-glyceraldehyde 3-phosphate + L-tryptophan + H2O [RHEA:10532]

Pathway: L-tryptophan biosynthesis (amino-acid biosynthesis) in Nicoletella semolina.
